# Butanoate metabolism - Polistes fuscatus (common paper wasp)
KEGG pathway pfuc00650
Organism: Polistes fuscatus (common paper wasp) (Eukaryotes > Animals > Insects > Hymenoptera)
Projected from a reference pathway through KEGG orthologs, so not all of it need apply to this organism.
Class: Metabolism > Carbohydrate metabolism

GABA (gamma-Aminobutyrate) shunt (module M00027, complete in this genome):
(1) L-Glutamate => 4-Aminobutanoate. L-Glutamate <=> 4-Aminobutanoate + CO2 (R00261, EC 4.1.1.15). Catalysed by glutamate decarboxylase: Gad1 (122515435).
(2) 4-Aminobutanoate <=> Succinate semialdehyde. 4-Aminobutanoate + 2-Oxoglutarate <=> Succinate semialdehyde + L-Glutamate (R01648, EC 2.6.1.19). Catalysed by 4-aminobutyrate aminotransferase / (S)-3-amino-2-methylpropionate transaminase: Gabat (122526063).
(3) Succinate semialdehyde => Succinate. Succinate semialdehyde + NAD+ + H2O <=> Succinate + NADH + H+ (R00713, EC 1.2.1.24). Catalysed by succinate-semialdehyde dehydrogenase: Ssadh (122517063).

Ketone body biosynthesis, acetyl-CoA => acetoacetate/3-hydroxybutyrate/acetone (module M00088, partly present):
(1) Acetyl-CoA <=> Acetoacetyl-CoA. 2 Acetyl-CoA <=> CoA + Acetoacetyl-CoA (R00238, EC 2.3.1.9). Catalysed by acetyl-CoA C-acetyltransferase: Acat1 (122515736), Acat2 (122522330).
(2) Acetoacetyl-CoA + Acetyl-CoA => (S)-3-Hydroxy-3-methylglutaryl-CoA. (S)-3-Hydroxy-3-methylglutaryl-CoA + CoA <=> Acetyl-CoA + H2O + Acetoacetyl-CoA (R01978, EC 2.3.3.10). Catalysed by hydroxymethylglutaryl-CoA synthase: Hmgs (122516750).
(3) (S)-3-Hydroxy-3-methylglutaryl-CoA => Acetoacetate + Acetyl-CoA. (S)-3-Hydroxy-3-methylglutaryl-CoA <=> Acetyl-CoA + Acetoacetate (R01360, EC 4.1.3.4). Catalysed by hydroxymethylglutaryl-CoA lyase: Hmgcl (122513285).
(4) Acetoacetate <=> (R)-3-Hydroxybutanoate. (R)-3-Hydroxybutanoate + NAD+ <=> Acetoacetate + NADH + H+ (R01361, EC 1.1.1.30). Catalysed by 3-hydroxybutyrate dehydrogenase: 122522336, 122523345.
(5) From the product of step 3: Acetoacetate => Acetone. Reaction R01366. No gene is listed for this step.

Further reactions:
Acetoacetate <=> Acetoacetyl-CoA. Succinyl-CoA + Acetoacetate <=> Succinate + Acetoacetyl-CoA (R00410, EC 2.8.3.5). Catalysed by 3-oxoacid CoA-transferase: SCOT (122517820).
Butanoyl-CoA => Crotonoyl-CoA. Butanoyl-CoA + FAD <=> FADH2 + Crotonoyl-CoA (R01175, EC 1.3.8.1). Catalysed by butyryl-CoA dehydrogenase: Arc42 (122523895).
Crotonoyl-CoA <=> (S)-3-Hydroxybutanoyl-CoA. (S)-3-Hydroxybutanoyl-CoA <=> Crotonoyl-CoA + H2O (R03026, EC 4.2.1.17). Catalysed by enoyl-CoA hydratase: Echs1 (122526013); enoyl-CoA hydratase / long-chain 3-hydroxyacyl-CoA dehydrogenase: Mtpalpha (122516683).
2-Oxoglutarate => 2-Hydroxyglutarate. 2-Hydroxyglutarate + FAD <=> 2-Oxoglutarate + FADH2 (R03534, EC 1.1.99.2). Catalysed by 2-hydroxyglutarate dehydrogenase: L2HGDH (122517756).

Compounds on the reference map, across all species:
Pyruvate; Acetyl-CoA; L-Glutamate; 2-Oxoglutarate; Succinate; Succinyl-CoA; Fumarate; Methanol; Butanoyl-CoA; Acetoacetate; Acetone; Succinate semialdehyde; Butanoic acid; Acetoacetyl-CoA; 4-Aminobutanoate; (S)-3-Hydroxy-3-methylglutaryl-CoA; (R)-Malate; Diacetyl; (R)-Acetoin; Crotonoyl-CoA; 4-Hydroxybutanoic acid; (R)-3-Hydroxybutanoate; (S)-3-Hydroxybutanoyl-CoA; Maleic acid; Butanal; (S)-Acetoin; Propan-2-ol; Vinylacetyl-CoA; Glutaconyl-1-CoA; Butanoylphosphate; 2-Hydroxyglutarate; (R,R)-Butane-2,3-diol; (S,S)-Butane-2,3-diol; 2-Hydroxyglutaryl-CoA; (R)-3-Hydroxybutanoyl-CoA; (R)-3-((R)-3-Hydroxybutanoyloxy)butanoate; (S)-2-Acetolactate; 1-Butanol; Poly-beta-hydroxybutyrate; 3-Butynoate; 3-Butyn-1-al; 3-Butyn-1-ol; 4-Hydroxybutyryl-CoA; Methyl acetate; meso-2,3-Butanediol; Propane; Butane

Modules complete in this genome:
GABA (gamma-Aminobutyrate) shunt (M00027)

Related pathways:
Glycolysis / Gluconeogenesis; Citrate cycle (TCA cycle); Alanine, aspartate and glutamate metabolism; Arginine and proline metabolism; Pyruvate metabolism; Vitamin B6 metabolism
